Lipids in Sulfitobacter pseudonitzschiae SMR1
Subsystem of EMBL GEMs Sulfitobacter pseudonitzschiae SMR1, a genome-scale metabolic model of Sulfitobacter pseudonitzschiae SMR1. It holds 6 reactions and 10 genes.
The model file names no subsystems; reactions are grouped by the subsystem or pathway that their identifiers have in BiGG, VMH, KEGG or MetaCyc, so a group may be only a fragment of its pathway.

reaction | equation | compartment | EC | gene rule | PMID
ACACT5r_1: Acetyl CoA C acyltransferase  decanoyl CoA | Acetyl-CoA + Decanoyl CoA <-> 3-Oxododecanoyl-CoA + CoA | cytosol | 2.3.1.16 | WP_089422444.1 | -
ACACT6r_1: Acetyl CoA C acyltransferase  dodecanoyl CoA | Acetyl-CoA + Dodecanoyl CoA n C120CoA <-> 3-Oxotetradecanoyl-CoA + CoA | cytosol | - | WP_089422444.1 | -
ACOAD20: Acyl CoA dehydrogenase  2 methylbutnoyl CoA | O2 + 2 2-Methylbutanoyl-CoA -> 2 H2O + 2 Trans-2-Methylbut-2-enoyl-CoA | cytosol | 1.3.99.2 | WP_089421569.1 | -
ACOAD4_1: Acyl CoA dehydrogenase  decanoyl CoA | NAD+ + Decanoyl CoA <-> Trans-Dec-2-enoyl-CoA + H+ + NADH | cytosol | 1.1.1, 1.3.99.3 | WP_089419924.1 or WP_089423291.1 | -
ACOAD5_1: Acyl CoA dehydrogenase  dodecanoyl CoA | NAD+ + Dodecanoyl CoA n C120CoA <-> H+ + NADH + Trans Dodec 2 enoyl CoA | cytosol | - | WP_089419924.1 or WP_089423291.1 | -
KAS2: B-ketoacyl synthetase (n-C14:0) | Acetyl-CoA + 17 H+ + 6 Malonyl-CoA + 12 NADPH -> 6 CO2 + 7 CoA + 5 H2O + 12 NADP+ + Tetradecanoate (n-C14:0) | cytosol | 2.3.1.41 | WP_009808029.1 and WP_089419885.1 and WP_089419889.1 and WP_089420414.1 and WP_089420985.1 and WP_089421321.1 | -